Organism: Desulfobacca acetoxidans DSM 11109. Proteins placed by automatic annotation (unreviewed entries).

Sub-pathway: 7,8-diaminononanoate from 8-amino-7-oxononanoate (SAM route)
Step 1 of 1: adenosylmethionine--8-amino-7-oxononanoate transaminase (EC 2.6.1.62). Genes: bioA (Desac_1501, F2NCS5)
  (8S)-8-amino-7-oxononanoate + S-adenosyl-L-methionine = S-adenosyl-4-methylsulfanyl-2-oxobutanoate + (7R,8S)-7,8-diammoniononanoate [RHEA:16861]

Sub-pathway: biotin from 7,8-diaminononanoate
Step 1 of 2: dethiobiotin synthase (EC 6.3.3.3). Genes: bioD (Desac_0523, F2NFZ6)
  (7R,8S)-7,8-diammoniononanoate + CO2 + ATP = (4R,5S)-dethiobiotin + ADP + phosphate + 3 H(+) [RHEA:15805]
Step 2 of 2: biotin synthase (EC 2.8.1.6). Genes: bioB (Desac_0524, F2NFZ7)
  (4R,5S)-dethiobiotin + (sulfur carrier)-SH + 2 reduced [2Fe-2S]-[ferredoxin] + 2 S-adenosyl-L-methionine = (sulfur carrier)-H + biotin + 2 5'-deoxyadenosine + 2 L-methionine + 2 oxidized [2Fe-2S]-[ferredoxin] [RHEA:22060]

Not placed at a step:
Member: 8-amino-7-oxononanoate synthase (EC 2.3.1.47). Genes: Desac_0522 (F2NFZ5)
  6-carboxyhexanoyl-[ACP] + L-alanine + H(+) = (8S)-8-amino-7-oxononanoate + holo-[ACP] + CO2 [RHEA:42288]

Pathway: biotin biosynthesis (cofactor biosynthesis) in Desulfobacca acetoxidans DSM 11109.
